Pathway: Other glycan degradation - Alkalicoccobacillus gibsonii
KEGG pathway bgi00511
Organism: Alkalicoccobacillus gibsonii (Prokaryotes > Bacteria > Bacilli > Alkalicoccobacillus)
Genes are placed on KEGG's reference pathway by orthology. The organism may not use every step.
Class: Metabolism > Glycan biosynthesis and metabolism

[Genes]
  BGM20_18705: beta-galactosidase [K01190; EC 3.2.1.23]
  BGM20_12065: beta-N-acetylglucosaminidase [K23989; EC 3.2.1.96]
